# A0A8I5ZXE5
Organism: Rattus norvegicus (translated from human by orthology)
Evidence: text mining, prediction, high-throughput screens or automatic expansion of pathway diagrams; not curated as such by hand
Identifier: A0A8I5ZXE5

Text-mined or predicted regulation:
1. Transcription factors without a cited paper, each regulates transcription of A0A8I5ZXE5: A0A8I5ZMQ8, Fos, Foxa1, Foxp1, Mitf, Tfap2c [PAZAR, DoRothEA confidence D]; A6KCI3 [ReMap, DoRothEA confidence D]; Ets1 [JASPAR, PAZAR, DoRothEA confidence C]; Rad21 [ENCODE-proximal]